Pathway: Efferocytosis - Luteibacter flocculans
KEGG pathway lfl04148
Organism: Luteibacter flocculans (Prokaryotes > Bacteria > other Gammaproteobacteria > Luteibacter)
Derived from the reference map by orthology, which does not show that the pathway is active here.
Class: Cellular Processes > Transport and catabolism

[Genes]
- rocF (IM816_14715): arginase [K01476; EC 3.5.3.1]
- petA (IM816_04830): ubiquinol-cytochrome c reductase iron-sulfur subunit [K00411; EC 7.1.1.8]
